Galactose metabolism in Cyclobacterium marinum DSM 745

Class: Carbohydrate metabolism. Proteins placed by automatic annotation (unreviewed entries).

Member: UDP-glucose 4-epimerase (EC 5.1.3.2). Genes: Cycma_2926 (G0J3Z5)
  UDP-alpha-D-glucose = UDP-alpha-D-galactose [RHEA:22168]
